Organism: Cimex lectularius. Proteins placed by automatic annotation (unreviewed entries).

Sub-pathway: pyruvate from L-alanine
Step 1 of 1: alanine transaminase (EC 2.6.1.2). Genes: 106665989 (A0A8I6RL88)
  L-alanine + 2-oxoglutarate = pyruvate + L-glutamate [RHEA:19453]

Pathway: L-alanine degradation via transaminase pathway (amino-acid degradation) in Cimex lectularius.
